Pantothenate and coenzyme A biosynthesis III

Organism: Oryza australiensis
Source: Plant Reactome R-OAU-1119394

Inferred computationally, by protein orthology, from the curated rice pathway; names of forms and residue numbers follow that pathway's proteins.

Part of: Cofactor biosyntheses

Steps, following the curated links (steps without a link are placed after those that make their inputs):

(1) pantoyl lactone+beta-alanine->pantothenate
Inputs: pantoyl lactone + b-Ala
Outputs: PanK
Location: cytosol
Catalysed by: Homologues of pantoate--beta-alanine ligase (LOC_OS03G63490.1), pantoate-beta-alanine ligase activity (EC 6.3.2.1)
Where:
  pantoyl lactone = (R)-pantolactone
  b-Ala = beta-alanine zwitterion
  PanK = (R)-pantothenate
  Homologues of pantoate--beta-alanine ligase (LOC_OS03G63490.1) = any of AuLcomp12076_c0_seq1, AuLcomp12071_c0_seq1, AuLcomp188409_c0_seq1
Leads to: step 2

(2) Pantothenate kinase
Inputs: PanK + ATP
Outputs: ADP + PPanK
Location: cytosol
Catalysed by: Pantothenate kinase.
Where:
  PPanK = (R)-4'-phosphonatopantothenate(3-)
  Pantothenate kinase. = any of Homologues of pantothenate kinase 4 (LOC_OS06G21980.1), Homologues of pantothenate kinase (LOC_OS09G36270.1), Homologues of pantothenate kinase (LOC_OS09G32820.1)
  Homologues of pantothenate kinase 4 (LOC_OS06G21980.1) = any of AuLcomp23281_c0_seq1, AuLcomp23292_c0_seq1
  Homologues of pantothenate kinase (LOC_OS09G36270.1) = any of AuLcomp33132_c0_seq1, AuLcomp13717_c0_seq1, AuLcomp13714_c0_seq1
  Homologues of pantothenate kinase (LOC_OS09G32820.1) = any of AuLcomp629240_c0_seq1, AuLcomp617654_c0_seq1, AuLcomp18524_c0_seq1, AuLcomp25705_c0_seq1, AuLcomp18523_c0_seq1, AuLcomp19564_c0_seq1, AuLcomp19560_c0_seq1, AuLcomp25701_c0_seq1
Follows, from another pathway: Pantoate--beta-alanine ligase (in Pantothenate biosynthesis I)

(3) Pantetheine-phosphate adenylyltransferase
Inputs: ATP + PPANT
Outputs: DP-CoA + PPi
Location: cytosol
Catalysed by: Homologues of Pantetheine-phosphate adenylyltransferase (LOC_OS03G42730.1)
Where:
  PPANT = D-pantetheine 4'-phosphate(2-)
  DP-CoA = 3'-dephospho-CoA(2-)
  Homologues of Pantetheine-phosphate adenylyltransferase (LOC_OS03G42730.1) = any of AuLcomp56923_c0_seq1, AuLcomp31770_c0_seq1, AuLcomp99022_c0_seq1, AuLcomp499255_c0_seq1, AuLcomp99022_c0_seq2, AuLcomp270066_c0_seq2, AuLcomp57071_c0_seq1, AuLcomp560835_c0_seq1, AuLcomp99213_c0_seq1, AuLcomp31771_c0_seq1, AuLcomp56994_c0_seq1, AuLcomp271927_c0_seq2, AuLcomp504635_c0_seq1, AuLcomp555980_c0_seq1, AuLcomp269571_c0_seq1, AuLcomp267659_c0_seq1

Genes (32): AuLcomp12071_c0_seq1, AuLcomp12076_c0_seq1, AuLcomp13714_c0_seq1, AuLcomp13717_c0_seq1, AuLcomp18523_c0_seq1, AuLcomp18524_c0_seq1, AuLcomp188409_c0_seq1, AuLcomp19560_c0_seq1, AuLcomp19564_c0_seq1, AuLcomp23281_c0_seq1, AuLcomp23292_c0_seq1, AuLcomp25701_c0_seq1, AuLcomp25705_c0_seq1, AuLcomp267659_c0_seq1, AuLcomp269571_c0_seq1, AuLcomp270066_c0_seq2, AuLcomp271927_c0_seq2, AuLcomp31770_c0_seq1, AuLcomp31771_c0_seq1, AuLcomp33132_c0_seq1, AuLcomp499255_c0_seq1, AuLcomp504635_c0_seq1, AuLcomp555980_c0_seq1, AuLcomp560835_c0_seq1, AuLcomp56923_c0_seq1, AuLcomp56994_c0_seq1, AuLcomp57071_c0_seq1, AuLcomp617654_c0_seq1, AuLcomp629240_c0_seq1, AuLcomp99022_c0_seq1, AuLcomp99022_c0_seq2, AuLcomp99213_c0_seq1